Organism: Carica papaya
Source: MapMan bin assignment (PLAZA 5.0)

Genes assigned to this bin (5):
Cpa.g.sc118.28, Cpa.g.sc138.19, Cpa.g.sc36.167, Cpa.g.sc55.80, Cpa.g.sc62.55

MapMan bin: Protein modification > phosphorylation > CAMK protein kinase superfamily > SNF1-related protein kinase (SnRK2)
Identifier: 18.4.5.2
Parent bin: Protein modification > phosphorylation > CAMK protein kinase superfamily
